5-phospho-alpha-D-ribose 1-diphosphate biosynthesis in Roseateles depolymerans

Class: Metabolic intermediate biosynthesis. Proteins placed by automatic annotation (unreviewed entries).

Sub-pathway: 5-phospho-alpha-D-ribose 1-diphosphate from D-ribose 5-phosphate (route I)
Step 1 of 1: ribose-phosphate diphosphokinase (EC 2.7.6.1). Genes: prs (RD2015_1097, A0A0U3CW76)
  D-ribose 5-phosphate + ATP = 5-phospho-alpha-D-ribose 1-diphosphate + AMP + H(+) [RHEA:15609]
